Methionine Metabolism in Anaerorhabdus furcosa ATCC 25662
Subsystem of EMBL GEMs Anaerorhabdus furcosa ATCC 25662, a genome-scale metabolic model of Anaerorhabdus furcosa ATCC 25662. It holds 10 reactions and 5 genes.
The model file names no subsystems; reactions are grouped by the subsystem or pathway that their identifiers have in BiGG, VMH, KEGG or MetaCyc, so a group may be only a fragment of its pathway.

- S-Adenosyl-L-homocysteine + H2O <-> Adenosine + L-Homocysteine in the cytosol. Adenosylhomocysteinase (EC 3.3.1.1), no gene assigned.
- L-Homocysteine + L-Serine -> L-Cystathionine + H2O in the cytosol. Cystathionine beta synthase (EC 4.2.1.22), no gene assigned.
- L-Cystathionine + H2O -> L-Homocysteine + Ammonium + Pyruvate in the cytosol. Cystathionine b-lyase (EC 4.4.1.8), encoded by WP_078710975.1.
- 5-Methyltetrahydrofolate + L-Homocysteine -> L-Methionine + 5,6,7,8-Tetrahydrofolate in the cytosol. METS (EC 2.1.1.13), no gene assigned.
- ATP + H2O + L-Methionine -> S-Adenosyl-L-methionine + Phosphate + Diphosphate in the cytosol. Methionine adenosyltransferase (EC 2.5.1.6), encoded by WP_078712550.1.
- Hydrogen peroxide + L-Methionine -> H2O + L-Methionine Sulfoxide in the cytosol. Methionine oxidation (spontaneous), spontaneous (no gene).
- L-Methionine Sulfoxide + Reduced thioredoxin -> H2O + L-Methionine + Oxidized thioredoxin in the cytosol. L-methionine-S-oxide reductase (EC 1.8.4.14), encoded by WP_078710979.1.
- Hydrogen peroxide + L-Methionine -> H2O + L-methionine-R-sulfoxide in the cytosol. Methionine oxidation 2 (spontaneous), spontaneous (no gene).
- L-methionine-R-sulfoxide + Reduced thioredoxin -> H2O + L-Methionine + Oxidized thioredoxin in the cytosol. L-methionine-R-sulfoxide reductase (EC 1.8.4.14), encoded by WP_078710979.1.
- S-Adenosyl-L-homocysteine + H2O -> Adenine + S-Ribosyl-L-homocysteine in the cytosol. S-adenosylhomocysteine nucleosidase (EC 3.2.2.9), encoded by WP_078712043.1 or WP_078712420.1.